A KEGG organism pathway
Organism: Ruegeria conchae (Prokaryotes > Bacteria > Alphaproteobacteria > Ruegeria)
Genes are placed on KEGG's reference pathway by orthology. The organism may not use every step.

Interactions and regulation (reference wiring, genes placed by orthology):
* Key: -> activation, -| inhibition, => induced expression, =| repressed expression, --- binding, -+- dissociation, ..> indirect effect, -/- lost interaction, ... state change.
* K3740_08810 [iscS] -> sseA
* K3740_08810 [iscS] -> K3740_07965 [tusA]
* moaD/K3740_15220 [moaD] -> K3740_00970 [MOCS2B]

Genes:
* K3740_08810: cysteine desulfurase [K04487; EC 2.8.1.7]
* sseA (K3740_18805): 3-mercaptopyruvate sulfurtransferase [K01011; EC 2.8.1.1, 2.8.1.2]
* K3740_07965: sulfurtransferase TusA family protein [K04085; EC 2.8.1.-]
* mnmA (K3740_08135): tRNA 2-thiouridine(34) synthase MnmA [K00566; EC 2.8.1.13]
* K3740_00970: molybdenum cofactor biosynthesis protein MoaE [K03635; EC 2.8.1.12]
* moaA (K3740_12090): GTP 3',8-cyclase MoaA [K03639; EC 4.1.99.22]
* moaD (K3740_00965): molybdopterin converting factor subunit 1 [K03636]
* K3740_15220: MoaD/ThiS family protein [K03636]
* moaC (K3740_09185): cyclic pyranopterin monophosphate synthase MoaC [K03637; EC 4.6.1.17]
* moaB (K3740_01155): molybdenum cofactor biosynthesis protein B [K03638; EC 2.7.7.75]
* thiS (K3740_03625): sulfur carrier protein ThiS [K03154]

Name of this pathway: Sulfur relay system - Ruegeria conchae
KEGG pathway rcon04122
Class: Genetic Information Processing > Folding, sorting and degradation
